A KEGG organism pathway
Organism: Xanthomonas cannabis DAR41331
The steps and any description are KEGG's general ones. This genome's genes are matched to them by orthology.
Only part of this genome's gene assignments is listed here.

Reactions
4-Maleylacetoacetate <=> 4-Fumarylacetoacetate (R03181, EC 5.2.1.2). Catalysed by maleylacetoacetate isomerase: maiA (RZV17_16805).

The pathway described above: Styrene degradation - Xanthomonas cannabis DAR41331
KEGG pathway xcd00643
Class: Metabolism > Xenobiotics biodegradation and metabolism
